Urea degradation in Cryptosporangium aurantiacum

Class: Nitrogen metabolism. Proteins placed by automatic annotation (unreviewed entries).

Sub-pathway: CO(2) and NH(3) from urea (urease route)
Step 1 of 1: urease (EC 3.5.1.5). Genes: ureA (SAMN05443668_104477, A0A1M7QCR2), ureB (SAMN05443668_104478, A0A1M7QCW2), ureC (SAMN05443668_104479, A0A1M7QDQ2)
  urea + 2 H2O + H(+) = hydrogencarbonate + 2 NH4(+) [RHEA:20557]
